Murein Biosynthesis in Ignavibacterium album JCM 16511
Subsystem of EMBL GEMs Ignavibacterium album JCM 16511, a genome-scale metabolic model of Ignavibacterium album JCM 16511. It holds 12 reactions and 6 genes.
The model file names no subsystems; reactions are grouped by the subsystem or pathway that their identifiers have in BiGG, VMH, KEGG or MetaCyc, so a group may be only a fragment of its pathway.

1. Murein D,D-carboxypeptidase (murein5p3p) (periplasm) (MDDCP5pp), EC 3.4.16.4
   H2O + Two linked disacharide pentapeptide and tripeptide murein units (uncrosslinked, middle of chain) => D-Alanine + Two linked disacharide tetrapeptide and tripeptide murein units (uncrosslinked, middle of chain)  (periplasm)
   Genes: WP_014561145.1 or WP_050951021.1

2. Murein L,D-carboxypeptidase (murein4p3p) (periplasm) (MLDCP2Bpp), EC 3.4.17.13
   H2O + Two linked disacharide tetrapeptide and tripeptide murein units (uncrosslinked, middle of chain) => D-Alanine + Two linked disacharide tripeptide murein units (uncrosslinked, middle of chain)  (periplasm)

3. Murein polymerizing transglycosylase (MPTG)
   2 Undecaprenyl-diphospho-N-acetylmuramoyl-(N-acetylglucosamine)-L-ala-D-glu-meso-2,6-diaminopimeloyl-D-ala-D-ala [cytosol] => 2 H+ [cytosol] + 2 Undecaprenyl diphosphate [cytosol] + Two linked disacharide pentapeptide murein units (uncrosslinked, middle of chain) [periplasm]
   Genes: WP_014560031.1 or WP_014561064.1 or WP_014561623.1

4. Murein crosslinking transpeptidase 1A:(A2pm->D-ala) (periplasm) (MCTP1App)
   Two linked disacharide pentapeptide murein units (uncrosslinked, middle of chain) => D-Alanine + Two disacharide linked murein units, pentapeptide crosslinked tetrapeptide (A2pm->D-ala) (middle of chain)  (periplasm)
   Genes: WP_014560704.1

5. Murein D,D-carboxypeptidase (murein5px4p) (periplasm) (MDDCP1pp), EC 3.4.16.4
   H2O + Two disacharide linked murein units, pentapeptide crosslinked tetrapeptide (A2pm->D-ala) (middle of chain) => D-Alanine + Two disacharide linked murein units, tetrapeptide corsslinked tetrapeptide (A2pm->D-ala) (middle of chain)  (periplasm)
   Genes: WP_014561145.1 or WP_050951021.1

6. Murein crosslinking transpeptidase 1B:(A2pm->A2pm) (periplasm) (MCTP1Bpp)
   Two linked disacharide pentapeptide murein units (uncrosslinked, middle of chain) => D-Alanyl-D-alanine + Two disacharide linked murein units, pentapeptide corsslinked tripeptide (A2pm->A2pm) (middle of chain)  (periplasm)
   Genes: WP_014560704.1

7. Murein D,D-carboxypeptidase (murein5p5p) (periplasm) (MDDCP3pp), EC 3.4.16.4
   H2O + Two linked disacharide pentapeptide murein units (uncrosslinked, middle of chain) => D-Alanine + Two linked disacharide pentapeptide and tetrapeptide murein units (uncrosslinked, middle of chain)  (periplasm)
   Genes: WP_014561145.1 or WP_050951021.1

8. Murein D,D-carboxypeptidase (murein5p4p) (periplasm) (MDDCP4pp), EC 3.4.16.4
   H2O + Two linked disacharide pentapeptide and tetrapeptide murein units (uncrosslinked, middle of chain) => D-Alanine + Two linked disacharide tetrapeptide murein units (uncrosslinked, middle of chain)  (periplasm)
   Genes: WP_014561145.1 or WP_050951021.1

9. Murein L,D-carboxypeptidase (murein4p4p) (periplasm) (MLDCP1Bpp), EC 3.4.17.13
   H2O + Two linked disacharide tetrapeptide murein units (uncrosslinked, middle of chain) => D-Alanine + Two linked disacharide tetrapeptide and tripeptide murein units (uncrosslinked, middle of chain)  (periplasm)

10. Murein polymerizing transglycosylase 2 (three linked units) (MPTG2)
   Undecaprenyl-diphospho-N-acetylmuramoyl-(N-acetylglucosamine)-L-ala-D-glu-meso-2,6-diaminopimeloyl-D-ala-D-ala [cytosol] + Two linked disacharide pentapeptide murein units (uncrosslinked, middle of chain) [periplasm] => H+ [cytosol] + Undecaprenyl diphosphate [cytosol] + Three linked disacharide pentapeptide murein units (uncrosslinked, middle of chain) [periplasm]
   Genes: WP_014561623.1

11. Murein crosslinking transpeptidase 1A:(A2pm->D-ala) (periplasm) (MCTP2App)
   Three linked disacharide pentapeptide murein units (uncrosslinked, middle of chain) => 2 D-Alanine + Three disacharide linked murein units (pentapeptide crosslinked tetrapeptide (A2pm->D-ala) tetrapeptide corsslinked tetrapeptide (A2pm->D-ala)) (middle of chain)  (periplasm)
   Genes: WP_014560704.1

12. Murein D,D-carboxypeptidase (murein5px4px4p) (periplasm) (MDDCP2pp), EC 3.4.16.4
   H2O + Three disacharide linked murein units (pentapeptide crosslinked tetrapeptide (A2pm->D-ala) tetrapeptide corsslinked tetrapeptide (A2pm->D-ala)) (middle of chain) => D-Alanine + Three disacharide linked murein units (tetrapeptide crosslinked tetrapeptide (A2pm->D-ala) & tetrapeptide corsslinked tetrapeptide (A2pm->D-ala)) (middle of chain)  (periplasm)
   Genes: WP_014561145.1 or WP_050951021.1

Genes: WP_014560704.1, WP_014561145.1, WP_050951021.1, WP_014560031.1, WP_014561064.1, WP_014561623.1